# Pantothenate and CoA biosynthesis - Polynucleobacter asymbioticus
KEGG pathway pnu00770
Organism: Polynucleobacter asymbioticus (Prokaryotes > Bacteria > Betaproteobacteria > Polynucleobacter)
Derived from the reference map by orthology, which does not show that the pathway is active here.
Class: Metabolism > Metabolism of cofactors and vitamins

## Coenzyme A biosynthesis, pantothenate => CoA (module M00120, complete in this genome)
1. Pantothenate => D-4'-Phosphopantothenate. ATP + Pantothenate <=> ADP + D-4'-Phosphopantothenate (R03018, EC 2.7.1.33). Catalysed by type III pantothenate kinase: Pnuc_1968.
2. D-4'-Phosphopantothenate => (R)-4'-Phosphopantothenoyl-L-cysteine. CTP + D-4'-Phosphopantothenate + L-Cysteine <=> CMP + Diphosphate + (R)-4'-Phosphopantothenoyl-L-cysteine (R04231, EC 6.3.2.5). Catalysed by phosphopantothenoylcysteine decarboxylase / phosphopantothenate---cysteine ligase: Pnuc_1742.
3. (R)-4'-Phosphopantothenoyl-L-cysteine => Pantetheine 4'-phosphate. (R)-4'-Phosphopantothenoyl-L-cysteine <=> Pantetheine 4'-phosphate + CO2 (R03269, EC 4.1.1.36). Catalysed by phosphopantothenoylcysteine decarboxylase / phosphopantothenate---cysteine ligase: Pnuc_1742.
4. Pantetheine 4'-phosphate <=> Dephospho-CoA. ATP + Pantetheine 4'-phosphate <=> Diphosphate + Dephospho-CoA (R03035, EC 2.7.7.3). Catalysed by pantetheine-phosphate adenylyltransferase: Pnuc_1924.
5. Dephospho-CoA => CoA. ATP + Dephospho-CoA <=> ADP + CoA (R00130, EC 2.7.1.24). Catalysed by dephospho-CoA kinase: Pnuc_0183.

## Pantothenate biosynthesis, valine/L-aspartate => pantothenate (module M00119, complete in this genome)
1. L-Valine <=> 3-Methyl-2-oxobutanoic acid. L-Valine + 2-Oxoglutarate <=> 3-Methyl-2-oxobutanoic acid + L-Glutamate (R01214, EC 2.6.1.42). Catalysed by branched-chain amino acid aminotransferase: Pnuc_1818.
2. 3-Methyl-2-oxobutanoic acid => 2-Dehydropantoate. 5,10-Methylenetetrahydrofolate + 3-Methyl-2-oxobutanoic acid + H2O <=> Tetrahydrofolate + 2-Dehydropantoate (R01226, EC 2.1.2.11). Catalysed by 3-methyl-2-oxobutanoate hydroxymethyltransferase: Pnuc_1767.
3. 2-Dehydropantoate <=> (R)-Pantoate. Reaction R02472. No gene is listed for this step.
4. New starting compound: L-Aspartate => beta-Alanine. L-Aspartate <=> beta-Alanine + CO2 (R00489, EC 4.1.1.11). Catalysed by aspartate 1-decarboxylase: Pnuc_0652.
5. (R)-Pantoate + beta-Alanine => Pantothenate. ATP + (R)-Pantoate + beta-Alanine <=> AMP + Diphosphate + Pantothenate (R02473, EC 6.3.2.1). Catalysed by pantoate--beta-alanine ligase: Pnuc_0644.

## Further reactions
* CoA + Apo-[acyl-carrier protein] => Acyl-carrier protein + Adenosine 3',5'-bisphosphate. CoA + Apo-[acyl-carrier protein] <=> Adenosine 3',5'-bisphosphate + Acyl-carrier protein (R01625, EC 2.7.8.7). Catalysed by holo-[acyl-carrier protein] synthase: Pnuc_0410.
* Pyruvate => (S)-2-Acetolactate. (S)-2-Acetolactate + CO2 <=> 2 Pyruvate (R00226, EC 2.2.1.6). Catalysed by acetolactate synthase I/II/III large subunit: Pnuc_1063; acetolactate synthase I/III small subunit: Pnuc_1062.
* (S)-2-Acetolactate => (R)-2,3-Dihydroxy-3-methylbutanoate. (R)-2,3-Dihydroxy-3-methylbutanoate + NADP+ <=> (S)-2-Acetolactate + NADPH + H+ (R04439, EC 1.1.1.86). Catalysed by ketol-acid reductoisomerase: Pnuc_1061.
* (R)-2,3-Dihydroxy-3-methylbutanoate => 3-Methyl-2-oxobutanoic acid. (R)-2,3-Dihydroxy-3-methylbutanoate <=> 3-Methyl-2-oxobutanoic acid + H2O (R04441, EC 4.2.1.9). Catalysed by dihydroxy-acid dehydratase: Pnuc_0680.
* Pantetheine => Pantetheine 4'-phosphate. ATP + Pantetheine <=> ADP + Pantetheine 4'-phosphate (R02971, EC 2.7.1.33). Catalysed by type III pantothenate kinase: Pnuc_1968.
* N-((R)-Pantothenoyl)-L-cysteine => (R)-4'-Phosphopantothenoyl-L-cysteine. ATP + N-((R)-Pantothenoyl)-L-cysteine <=> ADP + (R)-4'-Phosphopantothenoyl-L-cysteine (R04391, EC 2.7.1.33). Catalysed by type III pantothenate kinase: Pnuc_1968.

## Modules complete in this genome
* Valine/isoleucine biosynthesis, pyruvate => valine / 2-oxobutanoate => isoleucine (M00019)
* Pantothenate biosynthesis, valine/L-aspartate => pantothenate (M00119)
* Coenzyme A biosynthesis, pantothenate => CoA (M00120)
